Asb11
Organism: Mus musculus (translated from human by orthology)
Identifier: Q9CQ31
Protein name: Ankyrin repeat and SOCS box protein 11

Regulation collected from pathway and interaction resources:
- E2f4 (Transcription factor E2F4) regulates transcription of Asb11 [HTRIdb; PMID 17531812]